# Redox homeostasis > controlled reactive oxygen generation > NADPH-oxidase (Rboh)

Organism: Anthoceros agrestis
Source: MapMan bin assignment (PLAZA 5.0)

Genes assigned to this bin (1):
- AagrBONN_evm.TU.Sc2ySwM_344.2155

Identifier: 10.1.1
Parent bin: Redox homeostasis > controlled reactive oxygen generation
